Transport in Caballeronia telluris
Subsystem of EMBL GEMs Caballeronia telluris, a genome-scale metabolic model of Caballeronia telluris. It holds 86 reactions and 113 genes.
The model file names no subsystems; reactions are grouped by the subsystem or pathway that their identifiers have in BiGG, VMH, KEGG or MetaCyc, so a group may be only a fragment of its pathway.

reaction | equation | compartment | EC | gene rule | PMID
ACGApts: N-Acetyl-D-glucosamine transport via PEP:Pyr PTS | Phosphoenolpyruvate [cytosol] + N-Acetyl-D-glucosamine [extracellular space] => N-Acetyl-D-glucosamine 6-phosphate [cytosol] + Pyruvate [cytosol] | several | - | WP_087629258.1 and WP_087629259.1 and WP_087629291.1 | -
ADNt2: Adenosine transport in via proton symport | Adenosine [extracellular space] + H+ [extracellular space] => Adenosine [cytosol] + H+ [cytosol] | several | - | WP_087630944.1 | -
ALAabc: L-alanine transport via ABC system | ATP [cytosol] + H2O [cytosol] + L-Alanine [extracellular space] => ADP [cytosol] + L-Alanine [cytosol] + H+ [cytosol] + Phosphate [cytosol] | several | - | (WP_087629802.1 and WP_087630828.1 and WP_087630829.1 and WP_087630831.1 and WP_087632015.1) or (WP_087630830.1 and WP_087630831.1 and WP_087632016.1 and WP_087633246.1 and WP_087633656.1) | -
ARBabc: L-arabinose transport via ABC system | ATP [cytosol] + H2O [cytosol] + L-Arabinose [extracellular space] => ADP [cytosol] + L-Arabinose [cytosol] + H+ [cytosol] + Phosphate [cytosol] | several | 3.6.3.17 | WP_062632554.1 and WP_087632281.1 and WP_087632282.1 | -
ARBt2r: L-arabinose transport via proton symport | L-Arabinose [extracellular space] + H+ [extracellular space] <=> L-Arabinose [cytosol] + H+ [cytosol] | several | - | WP_087628261.1 or WP_087632486.1 | -
ASPabc: L-aspartate transport via ABC system | ATP [cytosol] + H2O [cytosol] + L-Aspartate [extracellular space] => ADP [cytosol] + L-Aspartate [cytosol] + H+ [cytosol] + Phosphate [cytosol] | several | 3.6.3.21 | WP_087629375.1 and WP_087629376.1 and WP_087629377.1 and WP_087629378.1 | -
ASPt2r: L aspartate reversible transport via proton symport | L-Aspartate [extracellular space] + H+ [extracellular space] <=> L-Aspartate [cytosol] + H+ [cytosol] | several | - | WP_087633466.1 | -
BALAt2r: Beta Alanine transport in via proton symport | Beta-Alanine [extracellular space] + H+ [extracellular space] => Beta-Alanine [cytosol] + H+ [cytosol] | several | - | WP_087633845.1 | -
BTDt_RR: R R  butanediol transport | R R 2 3 Butanediol [cytosol] <=> R R 2 3 Butanediol [extracellular space] | several | - | - | -
BUTSabc: Butanesulfonate transport via ABC system | ATP [cytosol] + H2O [cytosol] + Butanesulfonate [extracellular space] => ADP [cytosol] + H+ [cytosol] + Phosphate [cytosol] + Butanesulfonate [cytosol] | several | - | WP_087632915.1 and WP_087632916.1 and WP_087632918.1 | -
CD2t4: Cadminum transport out via antiport | Cadmium [cytosol] + H+ [extracellular space] + Potassium [extracellular space] => H+ [cytosol] + Potassium [cytosol] + Cadmium [extracellular space] | several | - | WP_087632637.1 | -
COBALTt5: Cobalt (Co+2) transport via diffusion (extracellular to cytoplasm) | Co2+ [cytosol] <=> Co2+ [extracellular space] | several | - | WP_087629556.1 | -
CRO4t3: Chromate transport out via proton antiport | H+ [extracellular space] + Chromate [cytosol] => H+ [cytosol] + Chromate [extracellular space] | several | - | WP_087633257.1 or WP_087633258.1 | -
CSNt2: Cytosine transport in via proton symport | Cytosine [extracellular space] + H+ [extracellular space] => Cytosine [cytosol] + H+ [cytosol] | several | - | WP_087630759.1 or WP_087630944.1 | -
Cut1: Copper export via ATPase | ATP [cytosol] + Cu2+ [cytosol] + H2O [cytosol] => ADP [cytosol] + H+ [cytosol] + Phosphate [cytosol] + Cu2+ [extracellular space] | several | 3.6.3.4 | WP_087628749.1 or WP_087631100.1 | -
DACTt3: Diacetyl transport out via proton antiport | H+ [extracellular space] + Diacetyl [cytosol] => H+ [cytosol] + Diacetyl [extracellular space] | several | - | - | -
ETHSabc: Ethanesulfonate transport via ABC system | ATP [cytosol] + H2O [cytosol] + Ethanesulfonate [extracellular space] => ADP [cytosol] + H+ [cytosol] + Phosphate [cytosol] + Ethanesulfonate [cytosol] | several | - | WP_087632915.1 and WP_087632916.1 and WP_087632918.1 | -
FE2abc: Iron (II) transport via ABC system | ATP [cytosol] + H2O [cytosol] + Fe2+ [extracellular space] => ADP [cytosol] + Fe2+ [cytosol] + H+ [cytosol] + Phosphate [cytosol] | several | - | WP_087632316.1 or WP_087633157.1 | -
FE3t: Ferric iron uptake, plasma membrane | Fe3+ [extracellular space] => Fe3+ [cytosol] | several | - | WP_087632939.1 | -
FRUpts: D-fructose transport via PEP:Pyr PTS | Phosphoenolpyruvate [cytosol] + D-Fructose [extracellular space] => D-Fructose 1-phosphate [cytosol] + Pyruvate [cytosol] | several | - | WP_087629311.1 or (WP_087629258.1 and WP_087629259.1 and WP_087629311.1) | -
FRUt3: D-fructose transport in via proton symport (periplasm) | D-Fructose [periplasm] + H+ [periplasm] => D-Fructose [cytosol] + H+ [cytosol] | several | - | WP_087633186.1 | -
FUMt2r: Fumarate reversible transport via symport | Fumarate [extracellular space] + H+ [extracellular space] <=> Fumarate [cytosol] + H+ [cytosol] | several | - | WP_087630284.1 | -
GALCTNt2r: D-galactonate transport via proton symport, reversible | D-Galactonate [extracellular space] + H+ [extracellular space] <=> D-Galactonate [cytosol] + H+ [cytosol] | several | - | WP_087633892.1 or WP_087633969.1 | -
GALCTRt2: Galactarate transport in via proton symport | H+ [extracellular space] + D Galactarate [extracellular space] => H+ [cytosol] + D Galactarate [cytosol] | several | - | WP_087630079.1 | -
GALt2: D galactose transport in via proton symport | D-Galactose [extracellular space] + H+ [extracellular space] => D-Galactose [cytosol] + H+ [cytosol] | several | - | WP_087628261.1 | -
GALURt2r: D-galacturonate transport via proton symport, reversible | D-Galacturonate [extracellular space] + H+ [extracellular space] <=> D-Galacturonate [cytosol] + H+ [cytosol] | several | - | WP_087630072.1 or WP_087631189.1 or WP_087633134.1 | -
GLCabc: D-glucose transport via ABC system | ATP [cytosol] + H2O [cytosol] + D-Glucose [extracellular space] => ADP [cytosol] + D-Glucose [cytosol] + H+ [cytosol] + Phosphate [cytosol] | several | 3.6.3.17 | WP_087628573.1 and WP_087628576.1 and WP_087629872.1 | -
GLCURt2r: D-glucuronate transport via proton symport, reversible | D-Glucuronate [extracellular space] + H+ [extracellular space] <=> D-Glucuronate [cytosol] + H+ [cytosol] | several | - | WP_087630072.1 or WP_087631189.1 or WP_087632905.1 or WP_087633134.1 | -
GLNabc: L-glutamine transport via ABC system | ATP [cytosol] + H2O [cytosol] + L-Glutamine [extracellular space] => ADP [cytosol] + L-Glutamine [cytosol] + H+ [cytosol] + Phosphate [cytosol] | several | 3.6.3.21 | WP_087629528.1 and WP_087632843.1 and WP_087633120.1 | -
GLUabc: L-glutamate transport via ABC system | ATP [cytosol] + H2O [cytosol] + L-Glutamate [extracellular space] => ADP [cytosol] + L-Glutamate [cytosol] + H+ [cytosol] + Phosphate [cytosol] | several | 3.6.3.21 | (WP_087628673.1 and WP_087633120.1) or (WP_087629375.1 and WP_087629376.1 and WP_087629377.1 and WP_087629378.1) | -
GLUt2r: L glutamate transport via proton symport  reversible | L-Glutamate [extracellular space] + H+ [extracellular space] <=> L-Glutamate [cytosol] + H+ [cytosol] | several | - | WP_087630238.1 or WP_087633466.1 | -
GLUt4: Na+/glutamate symport | L-Glutamate [extracellular space] + Sodium [extracellular space] => L-Glutamate [cytosol] + Sodium [cytosol] | several | - | WP_087633466.1 | -
GLY3Pt2: Glycerol 3 phosphate transport in via proton symport | Glycerol 3-phosphate [extracellular space] + H+ [extracellular space] => Glycerol 3-phosphate [cytosol] + H+ [cytosol] | several | - | WP_087632824.1 | -
GLYBt2r: Glycine betaine transport via proton symport, reversible | Glycine betaine [extracellular space] + H+ [extracellular space] <=> Glycine betaine [cytosol] + H+ [cytosol] | several | - | - | -
GLYC3Pabc: Sn-Glycerol 3-phosphate transport via ABC system | ATP [cytosol] + H2O [cytosol] + Glycerol 3-phosphate [extracellular space] => ADP [cytosol] + Glycerol 3-phosphate [cytosol] + H+ [cytosol] + Phosphate [cytosol] | several | 3.6.3.20 | WP_087632542.1 and WP_087632544.1 and WP_087632545.1 and WP_087632546.1 | -
HDCAt2pp: Hexadecanoate transport via proton symport | H+ [periplasm] + Hexadecanoate (n-C16:0) [periplasm] => H+ [cytosol] + Hexadecanoate (n-C16:0) [cytosol] | several | - | WP_087628869.1 | -
HEXSabc: Hexanesulfonate transport via ABC system | ATP [cytosol] + H2O [cytosol] + Hexanesulfonate [extracellular space] => ADP [cytosol] + H+ [cytosol] + Phosphate [cytosol] + Hexanesulfonate [cytosol] | several | - | WP_087632915.1 and WP_087632916.1 and WP_087632918.1 | -
HISabc: L-histidine transport via ABC system | ATP [cytosol] + H2O [cytosol] + L-Histidine [extracellular space] => ADP [cytosol] + H+ [cytosol] + L-Histidine [cytosol] + Phosphate [cytosol] | several | 3.6.3.21 | WP_087629043.1 and WP_087629044.1 and WP_087629045.1 and WP_087631185.1 | -
HISt2r: L histidine reversible transport via proton symport | H+ [extracellular space] + L-Histidine [extracellular space] <=> H+ [cytosol] + L-Histidine [cytosol] | several | - | WP_087630249.1 | -
HPACt2r: Ydroxyphenylacetate transport in via proton symporter | H+ [extracellular space] + 4-Hydroxyphenylacetate [extracellular space] <=> H+ [cytosol] + 4-Hydroxyphenylacetate [cytosol] | several | - | WP_087633917.1 | -
ILEabc: L-isoleucine transport via ABC system | ATP [cytosol] + H2O [cytosol] + L-Isoleucine [extracellular space] => ADP [cytosol] + H+ [cytosol] + L-Isoleucine [cytosol] + Phosphate [cytosol] | several | - | (WP_087629802.1 and WP_087630828.1 and WP_087630829.1 and WP_087630831.1 and WP_087632015.1) or (WP_087630830.1 and WP_087630831.1 and WP_087632016.1 and WP_087633246.1 and WP_087633656.1) | -
INSt2: Inosine transport in via proton symport | H+ [extracellular space] + Inosine [extracellular space] => H+ [cytosol] + Inosine [cytosol] | several | - | WP_087630944.1 | -
INSTt2: Inositol transport in via proton symport | H+ [extracellular space] + Myo-Inositol [extracellular space] <=> H+ [cytosol] + Myo-Inositol [cytosol] | several | - | WP_087629857.1 or WP_087631655.1 | -
ISTNTabc: Isethionate transport via ABC system | ATP [cytosol] + H2O [cytosol] + Isethionate [extracellular space] => ADP [cytosol] + H+ [cytosol] + Phosphate [cytosol] + Isethionate [cytosol] | several | - | WP_087632915.1 and WP_087632916.1 and WP_087632918.1 | -
Kabc: Potassium ABC transporter | ATP [cytosol] + H2O [cytosol] + Potassium [extracellular space] => ADP [cytosol] + H+ [cytosol] + Potassium [cytosol] + Phosphate [cytosol] | several | 3.6.3.12 | WP_087631084.1 and WP_087631085.1 and WP_087631086.1 | -
LEUabc: L-leucine transport via ABC system | ATP [cytosol] + H2O [cytosol] + L-Leucine [extracellular space] => ADP [cytosol] + H+ [cytosol] + L-Leucine [cytosol] + Phosphate [cytosol] | several | - | (WP_087629802.1 and WP_087630828.1 and WP_087630829.1 and WP_087630831.1 and WP_087632015.1) or (WP_087630830.1 and WP_087630831.1 and WP_087631856.1 and WP_087632016.1 and WP_087633656.1) or (WP_087630830.1 and WP_087630831.1 and WP_087632016.1 and WP_087633246.1 and WP_087633656.1) | -
LYSt3r: L lysine transport out via proton antiport reversible | L-Lysine [cytosol] + H+ [extracellular space] => H+ [cytosol] + L-Lysine [extracellular space] | several | - | WP_087631925.1 | -
MALt2r: L malate reversible transport via proton symport | H+ [extracellular space] + L-Malate [extracellular space] <=> H+ [cytosol] + L-Malate [cytosol] | several | - | WP_087630284.1 | -
MALTabc: Maltose transport via ABC system | ATP [cytosol] + H2O [cytosol] + Maltose [extracellular space] => ADP [cytosol] + H+ [cytosol] + Maltose [cytosol] + Phosphate [cytosol] | several | 3.6.3.19 | WP_087628573.1 and WP_087628576.1 and WP_087629872.1 | -
MALTHPabc | ATP [cytosol] + H2O [cytosol] + Maltoheptaose [extracellular space] => ADP [cytosol] + H+ [cytosol] + Maltoheptaose [cytosol] + Phosphate [cytosol] | several | - | WP_087628573.1 and WP_087628576.1 and WP_087629872.1 | -
MANTTRabc: Mannotetraose transport via ABC transporter | ATP [cytosol] + H2O [cytosol] + Mannotetraose [extracellular space] => ADP [cytosol] + H+ [cytosol] + Phosphate [cytosol] + Mannotetraose [cytosol] | several | - | - | -
METabc: L-methionine transport via ABC system | ATP [cytosol] + H2O [cytosol] + L-Methionine [extracellular space] => ADP [cytosol] + H+ [cytosol] + L-Methionine [cytosol] + Phosphate [cytosol] | several | - | WP_087629285.1 and WP_087632670.1 and WP_087632671.1 | -
MGt5: Magnesium transport in/out via permease (no H+) | Magnesium [extracellular space] => Magnesium [cytosol] | several | - | WP_087628788.1 or WP_087629105.1 or WP_087629556.1 | -
MNt2: Manganese transport in via proton symport | H+ [extracellular space] + Mn2+ [extracellular space] => H+ [cytosol] + Mn2+ [cytosol] | several | - | WP_087630214.1 or WP_087634004.1 | -
MSO3abc: Methanesulfonate transport via ABC system | ATP [cytosol] + H2O [cytosol] + Methanesulfonate [extracellular space] => ADP [cytosol] + H+ [cytosol] + Methanesulfonate [cytosol] + Phosphate [cytosol] | several | - | WP_087632915.1 and WP_087632916.1 and WP_087632918.1 | -
NIabc: Nickel transport via ABC system | ATP [cytosol] + H2O [cytosol] + Nickel [extracellular space] => ADP [cytosol] + H+ [cytosol] + Nickel [cytosol] + Phosphate [cytosol] | several | 3.6.3.24 | WP_087633413.1 | -
NO3t2: Nitrate transport in via proton symport | H+ [extracellular space] + Nitrate [extracellular space] => H+ [cytosol] + Nitrate [cytosol] | several | - | WP_087629372.1 | -
OAO5t3pp: O-antigen unit (O5) translocase | H+ [periplasm] + Undecaprenyl diphosphate galactose-rhamnose-mannose-abequose-acetyl [cytosol] => H+ [cytosol] + Undecaprenyl diphosphate galactose-rhamnose-mannose-abequose-acetyl [periplasm] | several | - | - | -
OAO5t3ex: O-antigen unit (O5) translocase | Undecaprenyl diphosphate galactose-rhamnose-mannose-abequose-acetyl [periplasm] => Undecaprenyl diphosphate galactose-rhamnose-mannose-abequose-acetyl [extracellular space] | several | - | - | -
OCDCAt2pp: Octadecanoate transport via proton symport | H+ [periplasm] + Octadecanoate (n-C18:0) [periplasm] => H+ [cytosol] + Octadecanoate (n-C18:0) [cytosol] | several | - | WP_087632528.1 | -
OCDCEAt2pp: Octadecenoate transport via proton symport | H+ [periplasm] + Octadecenoate (n-C18:1) [periplasm] => H+ [cytosol] + Octadecenoate (n-C18:1) [cytosol] | several | - | WP_087632528.1 | -
PHEt2r: L phenylalanine reversible transport via proton symport | H+ [extracellular space] + L-Phenylalanine [extracellular space] <=> H+ [cytosol] + L-Phenylalanine [cytosol] | several | - | WP_087630249.1 | -
PIabc: Phosphate transport via ABC system | ATP [cytosol] + H2O [cytosol] + Phosphate [extracellular space] => ADP [cytosol] + H+ [cytosol] + 2 Phosphate [cytosol] | several | 3.6.3.27 | WP_087630612.1 and WP_087630613.1 and WP_087630614.1 and WP_087630725.1 | -
PTRCabc: Putrescine transport via ABC system | ATP [cytosol] + H2O [cytosol] + Putrescine [extracellular space] => ADP [cytosol] + H+ [cytosol] + Phosphate [cytosol] + Putrescine [cytosol] | several | 3.6.3.31 | WP_087630321.1 and WP_087630322.1 and WP_087630323.1 and WP_087630486.1 | -
RIBabc: D-ribose transport via ABC system | ATP [cytosol] + H2O [cytosol] + D-Ribose [extracellular space] => ADP [cytosol] + H+ [cytosol] + Phosphate [cytosol] + D-Ribose [cytosol] | several | 3.6.3.17 | (WP_087628573.1 and WP_087628576.1 and WP_087629872.1) or (WP_087628332.1 and WP_087628333.1 and WP_087628334.1 and WP_087628335.1) | -
SKMt2 | H+ [extracellular space] + Shikimate [extracellular space] <=> H+ [cytosol] + Shikimate [cytosol] | several | - | WP_087630749.1 | -
SO4t2: Sulfate transport in via proton symport | H+ [extracellular space] + Sulfate [extracellular space] => H+ [cytosol] + Sulfate [cytosol] | several | - | WP_087628317.1 | -
St: Sulfur diffusion | Sulfur [extracellular space] <=> Sulfur [cytosol] | several | - | none (spontaneous) | -
SULAabc: Sulfoacetate transport via ABC system | ATP [cytosol] + H2O [cytosol] + Sulfoacetate [extracellular space] => ADP [cytosol] + H+ [cytosol] + Phosphate [cytosol] + Sulfoacetate [cytosol] | several | - | WP_087632915.1 and WP_087632916.1 and WP_087632918.1 | -
SULabc: Sulfate transport via ABC system | ATP [cytosol] + H2O [cytosol] + Sulfate [extracellular space] => ADP [cytosol] + H+ [cytosol] + Phosphate [cytosol] + Sulfate [cytosol] | several | 3.6.3.25 | WP_087630964.1 | -
TARTRt7: Tartrate/succinate antiporter | Succinate [cytosol] + L-tartrate [extracellular space] <=> L-tartrate [cytosol] + Succinate [extracellular space] | several | - | WP_087631027.1 | -
TAURabc: Taurine transport via ABC system | ATP [cytosol] + H2O [cytosol] + Taurine [extracellular space] => ADP [cytosol] + H+ [cytosol] + Phosphate [cytosol] + Taurine [cytosol] | several | 3.6.3.36 | (WP_087632915.1 and WP_087632916.1 and WP_087632918.1) or (WP_087633840.1 and WP_087633841.1 and WP_087633846.1) | -
TREabc: Trehalose  transport via ABC system | ATP [cytosol] + H2O [cytosol] + Trehalose [extracellular space] => ADP [cytosol] + H+ [cytosol] + Phosphate [cytosol] + Trehalose [cytosol] | several | - | WP_087628573.1 and WP_087628576.1 and WP_087629872.1 | -
TRPt2r: L tryptophan reversible transport via proton symport | H+ [extracellular space] + L-Tryptophan [extracellular space] <=> H+ [cytosol] + L-Tryptophan [cytosol] | several | - | WP_087630249.1 | -
TSULabc: Thiosulfate transport via ABC system | ATP [cytosol] + H2O [cytosol] + Thiosulfate [extracellular space] => ADP [cytosol] + H+ [cytosol] + Phosphate [cytosol] + Thiosulfate [cytosol] | several | 3.6.3.25 | WP_087630964.1 | -
TYRt2r: L tyrosine reversible transport via proton symport | H+ [extracellular space] + L-Tyrosine [extracellular space] <=> H+ [cytosol] + L-Tyrosine [cytosol] | several | - | WP_087630249.1 | -
URAt2: Uracil transport in via proton symport | H+ [extracellular space] + Uracil [extracellular space] => H+ [cytosol] + Uracil [cytosol] | several | - | WP_087629151.1 or WP_087631038.1 | -
URATEt_1: Urate permease | H+ [extracellular space] + Urate [extracellular space] <=> H+ [cytosol] + Urate [cytosol] | several | - | WP_087631546.1 | -
VALabc: L-valine transport via ABC system | ATP [cytosol] + H2O [cytosol] + L-Valine [extracellular space] => ADP [cytosol] + H+ [cytosol] + Phosphate [cytosol] + L-Valine [cytosol] | several | - | (WP_087629802.1 and WP_087630828.1 and WP_087630829.1 and WP_087630831.1 and WP_087632015.1) or (WP_087630830.1 and WP_087630831.1 and WP_087632016.1 and WP_087633246.1 and WP_087633656.1) | -
XANt2: Xanthine transport in via proton symport | H+ [extracellular space] + Xanthine [extracellular space] => H+ [cytosol] + Xanthine [cytosol] | several | - | WP_087631546.1 | -
XYLabc: D-xylose transport via ABC system | ATP [cytosol] + H2O [cytosol] + D-Xylose [extracellular space] => ADP [cytosol] + H+ [cytosol] + Phosphate [cytosol] + D-Xylose [cytosol] | several | - | (WP_087628509.1 and WP_087628510.1 and WP_087633476.1) or (WP_087628573.1 and WP_087628576.1 and WP_087629872.1) or (WP_087633474.1 and WP_087633475.1 and WP_087633476.1) | -
XYLt2: D-xylose transport in via proton symport | H+ [extracellular space] + D-Xylose [extracellular space] => H+ [cytosol] + D-Xylose [cytosol] | several | - | WP_087628261.1 or WP_087631655.1 | -
CAt4: Calcium transport inout via proton antiporter | Calcium [cytosol] + H+ [extracellular space] <=> H+ [cytosol] + Calcium [extracellular space] | several | - | WP_087633419.1 | -
CITt14: Citrate transport in via Ca complex | Calcium [extracellular space] + Citrate [extracellular space] + H+ [extracellular space] => Calcium [cytosol] + Citrate [cytosol] + H+ [cytosol] | several | - | WP_087632741.1 | -
CITt15: Citrate transport in via Zn complex | Citrate [extracellular space] + H+ [extracellular space] + Zinc [extracellular space] => Citrate [cytosol] + H+ [cytosol] + Zinc [cytosol] | several | - | - | -
ZN2t4: Zinc transport out via antiport | Zinc [cytosol] + H+ [extracellular space] + Potassium [extracellular space] => H+ [cytosol] + Potassium [cytosol] + Zinc [extracellular space] | several | - | WP_087632637.1 | -